Phospholipid metabolism in Vreelandella andesensis

Class: Lipid metabolism. Proteins placed by automatic annotation (unreviewed entries).

Member: acyl phosphate:glycerol-3-phosphate acyltransferase (EC 2.3.1.275). Genes: plsY (ELY33_16800, A0A433KEZ3)
  an acyl phosphate + sn-glycerol 3-phosphate = a 1-acyl-sn-glycero-3-phosphate + phosphate [RHEA:34075]
Member: phosphate acyltransferase (EC 2.3.1.274). Genes: plsX (ELY33_05695, A0A433KRY2)
  a fatty acyl-[ACP] + phosphate = an acyl phosphate + holo-[ACP] [RHEA:42292]
